# Amino acid metabolism > degradation > gamma-aminobutyrate (GABA) > succinate formation > NAD-dependent succinic semialdehyde dehydrogenase

Organism: Allium sativum
Source: MapMan bin assignment (PLAZA 5.0)

Genes assigned to this bin (1):
- Asa0G00950

Identifier: 4.2.2.2.1
Parent bin: Amino acid metabolism > degradation > gamma-aminobutyrate (GABA) > succinate formation
